# Lipid metabolism > phytosterol biosynthesis > plant sterol pathway > sterol C-24 methyltransferase

Organism: Carica papaya
Source: MapMan bin assignment (PLAZA 5.0)

Genes assigned to this bin (2):
- Cpa.g.sc125.30
- Cpa.g.sc26.259

Identifier: 5.5.1.1
Parent bin: Lipid metabolism > phytosterol biosynthesis > plant sterol pathway
